Mycobactin biosynthesis in Nocardioides mangrovicus

Class: Siderophore biosynthesis. Proteins placed by automatic annotation (unreviewed entries).

Other members. Genes: D9V37_05105 (A0A3L8P5H2)
